L-histidine degradation into L-glutamate in Arthrobacter rhombi

Class: Amino-acid degradation. Proteins placed by automatic annotation (unreviewed entries).

Sub-pathway: N-formimidoyl-L-glutamate from L-histidine
Step 1 of 3: histidine ammonia-lyase (EC 4.3.1.3). Genes: FM101_02150 (A0A1R4F496)
  L-histidine = trans-urocanate + NH4(+) [RHEA:21232]
Step 2 of 3: urocanate hydratase (EC 4.2.1.49). Genes: hutU (FM101_02140, A0A1R4F477)
  4-imidazolone-5-propanoate = trans-urocanate + H2O [RHEA:13101]
Step 3 of 3: imidazolonepropionase (EC 3.5.2.7). Genes: hutI (FM101_02125, A0A1R4F467)
  4-imidazolone-5-propanoate + H2O = N-formimidoyl-L-glutamate [RHEA:23660]
